Polypeptide chain elongation in Pseudomonas fluvialis

Class: Protein biosynthesis. Proteins placed by automatic annotation (unreviewed entries).

Other members. Genes: efp (HNP49_003504, A0A7X0BUT3)
